Pathway: Glycerophospholipid metabolism - Chromobacterium subtsugae
KEGG pathway csut00564
Organism: Chromobacterium subtsugae (Prokaryotes > Bacteria > Betaproteobacteria > Chromobacterium)
The steps and any description are KEGG's general ones. This genome's genes are matched to them by orthology.
Only part of this genome's gene assignments is listed here.
Class: Metabolism > Lipid metabolism

[Phosphatidylcholine (PC) biosynthesis, PE => PC (module M00091, complete in this genome)]
1. Phosphatidylethanolamine => Phosphatidyl-N-methylethanolamine. S-Adenosyl-L-methionine + Phosphatidylethanolamine <=> S-Adenosyl-L-homocysteine + Phosphatidyl-N-methylethanolamine (R02056, EC 2.1.1.17). Catalysed by phosphatidylethanolamine/phosphatidyl-N-methylethanolamine N-methyltransferase: U6115_22625.
2. Phosphatidyl-N-methylethanolamine => Phosphatidyl-N-dimethylethanolamine. S-Adenosyl-L-methionine + Phosphatidyl-N-methylethanolamine <=> S-Adenosyl-L-homocysteine + Phosphatidyl-N-dimethylethanolamine (R03424, EC 2.1.1.71). Catalysed by phosphatidylethanolamine/phosphatidyl-N-methylethanolamine N-methyltransferase: U6115_22625.
3. Phosphatidyl-N-dimethylethanolamine => Phosphatidylcholine. S-Adenosyl-L-methionine + Phosphatidyl-N-dimethylethanolamine <=> S-Adenosyl-L-homocysteine + Phosphatidylcholine (R01320, EC 2.1.1.71). Catalysed by phosphatidylethanolamine/phosphatidyl-N-methylethanolamine N-methyltransferase: U6115_22625.

[Phosphatidylethanolamine (PE) biosynthesis, PA => PS => PE (module M00093, complete in this genome)]
1. Phosphatidate => CDP-diacylglycerol. Reaction R01799.
2. CDP-diacylglycerol => Phosphatidylserine. CDP-diacylglycerol + L-Serine <=> CMP + Phosphatidylserine (R01800, EC 2.7.8.8). Catalysed by CDP-diacylglycerol---serine O-phosphatidyltransferase: pssA (U6115_19055).
3. Phosphatidylserine => Phosphatidylethanolamine. Phosphatidylserine <=> Phosphatidylethanolamine + CO2 (R02055, EC 4.1.1.65). Catalysed by phosphatidylserine decarboxylase: asd (U6115_02870).

[Further reactions]
  sn-Glycero-3-phosphocholine => sn-Glycerol 3-phosphate + Choline. sn-Glycero-3-phosphocholine + H2O <=> Choline + sn-Glycerol 3-phosphate (R01030, EC 3.1.4.46). Catalysed by glycerophosphoryl diester phosphodiesterase: ugpQ (U6115_06120).
  sn-Glycerol 3-phosphate <=> Glycerone phosphate. sn-Glycerol 3-phosphate + NAD+ <=> Glycerone phosphate + NADH + H+ (R00842, EC 1.1.1.94). Catalysed by glycerol-3-phosphate dehydrogenase (NAD(P)+): U6115_18970.
  sn-Glycerol 3-phosphate <=> Glycerone phosphate. sn-Glycerol 3-phosphate + NADP+ <=> Glycerone phosphate + NADPH + H+ (R00844, EC 1.1.1.94). Catalysed by glycerol-3-phosphate dehydrogenase (NAD(P)+): U6115_18970.
  sn-Glycerol 3-phosphate <=> Glycerone phosphate. sn-Glycerol 3-phosphate + FAD <=> Glycerone phosphate + FADH2 (R00848, EC 1.1.5.3). Catalysed by glycerol-3-phosphate dehydrogenase: glpD (U6115_01375).
  Ethanolamine <=> Acetaldehyde. Ethanolamine <=> Acetaldehyde + Ammonia (R00749, EC 4.3.1.7). Catalysed by ethanolamine ammonia-lyase large subunit: U6115_18680; ethanolamine ammonia-lyase small subunit: eutC (U6115_18685).
  sn-Glycero-3-phosphoethanolamine => Ethanolamine + sn-Glycerol 3-phosphate. sn-Glycero-3-phosphoethanolamine + H2O <=> Ethanolamine + sn-Glycerol 3-phosphate (R01470, EC 3.1.4.46). Catalysed by glycerophosphoryl diester phosphodiesterase: ugpQ.
  CDP-diacylglycerol => Phosphatidate. CDP-diacylglycerol + H2O <=> CMP + Phosphatidate (R01797, EC 3.6.1.26). Catalysed by CDP-diacylglycerol pyrophosphatase: U6115_22315.
  CDP-diacylglycerol => Phosphatidylglycerophosphate. CDP-diacylglycerol + sn-Glycerol 3-phosphate <=> CMP + Phosphatidylglycerophosphate (R01801, EC 2.7.8.5). Catalysed by CDP-diacylglycerol---glycerol-3-phosphate 3-phosphatidyltransferase: pgsA (U6115_18255).

[Modules complete in this genome]
  Phosphatidylcholine (PC) biosynthesis, PE => PC (M00091)
  Phosphatidylethanolamine (PE) biosynthesis, PA => PS => PE (M00093)
